Carbohydrate-active enzymes of one genome, by CAZy family (locus or protein name [GenBank protein]).
Glycoside Hydrolases (GH) in 15 proteins; GlycosylTransferases (GT) in 37 proteins; Carbohydrate Esterases (CE) in 3 proteins; Carbohydrate-Binding Modules (CBM) in 3 proteins

GH3
  KI614_07965 (NagZ) [UCV13125.1]
GH23
  KI614_15965 [UCV11609.1]
  KI614_13370 [UCV11132.1]
  KI614_09675 [UCV10473.1]
  KI614_10045 (MltF) [UCV10533.1]
  KI614_03265 [UCV12271.1]
GH23+CBM50
  KI614_10015 [UCV10529.1]
GH33
  KI614_02870 [UCV12196.1]
GH73
  KI614_12280 (FlgJ) [UCV10938.1]
GH102
  KI614_13970 [UCV11239.1]
GH103
  KI614_09595 (MltB) [UCV10457.1]
GH166+CE21
  KI614_14290 [UCV11299.1]
GH171
  KI614_14015 [UCV11248.1]
GHnc
  KI614_08345 (MltG) [UCV10231.1]
  KI614_00465 [UCV11757.1]
GT2
  KI614_12080 [UCV10900.1]
  KI614_10215 [UCV10565.1]
  KI614_13090 [UCV11081.1]
  KI614_16230 [UCV11658.1]
  KI614_15100 [UCV11449.1]
GT4
  KI614_00690 [UCV11801.1]
  KI614_00665 [UCV11796.1]
  KI614_13425 [UCV11141.1]
  KI614_00675 [UCV11798.1]
  KI614_10210 [UCV10564.1]
  KI614_14315 (PelF) [UCV11304.1]
  KI614_13410 [UCV11139.1]
  KI614_02440 [UCV12119.1]
  KI614_02435 [UCV12118.1]
GT9
  KI614_15095 (WaaC) [UCV11448.1]
  KI614_00660 (RfaQ) [UCV11795.1]
  KI614_00710 [UCV11805.1]
  KI614_00685 [UCV11800.1]
  KI614_03995 (WaaF) [UCV12395.1]
GT19
  KI614_07490 (LpxB) [UCV13035.1]
GT26
  KI614_02445 [UCV12120.1]
GT28
  KI614_13220 (MurG) [UCV11105.1]
GT30
  KI614_15090 (WaaA) [UCV13315.1]
GT41
  KI614_12125 [UCV10909.1]
  KI614_12120 [UCV10908.1]
  KI614_07080 [UCV12962.1]
GT41+GT4
  KI614_12035 [UCV10893.1]
GT51
  KI614_15005 (MtgA) [UCV11433.1]
  KI614_05485 (PbpC) [UCV13204.1]
  KI614_01290 [UCV11909.1]
GT83
  KI614_02875 [UCV12197.1]
GT104
  KI614_07980 (EarP) [UCV13228.1]
GT119
  KI614_00470 (RodA) [UCV11758.1]
  KI614_13225 (FtsW) [UCV11106.1]
GT121
  KI614_00705 [UCV11804.1]
GTnc
  KI614_10315 (PseG) [UCV10585.1]
CE4
  KI614_16180 [UCV11649.1]
CE11
  KI614_13190 [UCV11099.1]
CBM50
  KI614_09605 [UCV10459.1]
  KI614_00080 [UCV11683.1]

This is Dechloromonas denitrificans 98.